γ-glutamyl cycle

Organism: Populus trichocarpa
Source: PoplarCyc Gramene table (computationally predicted pathway/genome database)

Reaction steps:
1. L-cysteinylglycine + H2O => L-cysteine + glycine (EC 3.4.13.18; RXN-6622)
   enzyme: membrane alanyl aminopeptidase, encoded by GDPS-53376, GDPS-47886, GDPS-47384, GDPS-53085, GDPS-46282
   follows step 5
2. 5-oxo-L-proline + 2 H2O + ATP => H+ + L-glutamate + phosphate + ADP (EC 3.5.2.9; 5-OXOPROLINASE-ATP-HYDROLYSING-RXN)
   enzyme: 5-oxoprolinase (ATP-hydrolysing), encoded by GDPS-49129, GDPS-49582
   follows step 6
[glutathione biosynthesis]
3. L-glutamate + L-cysteine + ATP => γ-L-glutamyl-L-cysteine + ADP + phosphate + H+ (EC 6.3.2.2; GLUTCYSLIG-RXN)
   enzyme: glutamate-cysteine ligase, encoded by GDPS-45991, GDPS-53682
4. glycine + γ-L-glutamyl-L-cysteine + ATP => glutathione + ADP + phosphate + H+ (EC 6.3.2.3; GLUTATHIONE-SYN-RXN)
   enzyme: glutathione synthase, encoded by GDPS-45685, GDPS-46668, GDPS-46667
5. glutathione + a proteinogenic amino acid => an α-(γ-L-glutamyl)-L-amino acid + L-cysteinylglycine (EC 2.3.2.2; RXN-6601)
   enzyme: γ-glutamyltransferase, encoded by GDPS-47030, GDPS-48580, GDPS-45492
6. an α-(γ-L-glutamyl)-L-amino acid => an L-amino acid + 5-oxo-L-proline (EC 4.3.2.9; GAMMA-GLUTAMYLCYCLOTRANSFERASE-RXN)
   no enzyme is linked to this step in the database

Genes (15): GDPS-53376, GDPS-47886, GDPS-47384, GDPS-53085, GDPS-46282, GDPS-49129, GDPS-49582, GDPS-45991, GDPS-53682, GDPS-45685, GDPS-46668, GDPS-46667, GDPS-47030, GDPS-48580, GDPS-45492

Identifier: PWY-4041
Synonyms: glutathione metabolism
Pathway class: Reductant Biosynthesis
Sub-pathways: glutathione biosynthesis
Evidence in the reference record: computational

Summary (from the reference record of this pathway):
General background: The γ-glutamyl cycle has long been regarded as a glutathione-dependent amino acid transport system across membranes into cells such as L-cysteine, L-methionine, and L-glutamine [PMID 5274454]. Others have considered the cycle as a producer of extracellular signals, i.e. gamma-glutamyl amino acids, that are converted, for example to 5-oxoproline, which activates uptake and/or metabolism of amino acids [PMID 2575355]. In either case it has been demonstrated that the γ-glutamyl cycle links the intracellular glutathione biosynthesis and the consumption of glutathione, which represents the major thiol and reductant in eukaryotic organisms. About the pathway: The first step in the cycle comprises the formation of γ-glutamyl amino acids by cleaving the γ-peptide bond between glutamate and cysteine. The enzyme(s), i.e. γ-glutamyltransferase (GGT - syn. γ-glutamyl transpeptidase, EC 2.3.2.2) has been identified and partially characterized in Arabidopsis thaliana. It has been shown that the two identified genes encoding GGT are differentially expressed indicating variant functions in special tissues [PMID 17316175]. The following steps catalyzed by γ-glutamylcyclotransferase and 5-oxoprolinase producing 5-oxoproline and L-glutamate, respectively. Those enzymes have not yet been characterized in Arabidopsis, but have been shown to be present in plants [PMID 9601076] [PMID 7445678] [PMID 16660609] [PMID 11302195]. The final steps to close the cycle are carried out by glutamate-cysteine ligase and glutathione-synthase. The formation of the amide linkage between cycsteine and glutamate is catalyzed by the glutamate-cysteine ligase; the reaction has been regarded as rate-limiting step in the formation of glutathione and was characterized in Arabidopsis thaliana [PMID 1112810] [PMID 7937837]. Glutathione synthetase is a physiological dimer and catalyzes the ATP-dependent conversion of L-γ-glutamylcysteine to glutathione. The enzyme has been found and characterized in Arabidopsis confirming its molecular function by recombinant expressed protein and functional complementation of glutathione synthase deficient heterologous organisms [PMID 8612643] [PMID 8914526] [PMID 15302873].
